One subsystem of EMBL GEMs Halomonas gudaonensis CGMCC 1 6133, a genome-scale metabolic model of Halomonas gudaonensis CGMCC 1 6133: 4 reactions and 10 genes.
The model file names no subsystems; reactions are grouped by the subsystem or pathway that their identifiers have in BiGG, VMH, KEGG or MetaCyc, so a group may be only a fragment of its pathway.

- Dihydroxyacetone phosphate => Methylglyoxal + Phosphate in the cytosol. Methylglyoxal synthase (EC 4.2.3.3), encoded by WP_089686805.1 or WP_089687200.1 (can also be spontaneous).
- H+ + Methylglyoxal + Nicotinamide adenine dinucleotide phosphate - reduced => Acetol + Nicotinamide adenine dinucleotide phosphate in the cytosol. Aldose reductase (methylglyoxal) (EC 1.1.1.-), encoded by WP_089682256.1 or WP_089683649.1 or WP_089685079.1 or WP_089687231.1.
- Reduced glutathione + Methylglyoxal => (R)-S-Lactoylglutathione in the cytosol. Lactoylglutathione lyase (EC 4.4.1.5), encoded by WP_089687606.1 or WP_089688948.1.
- H2O + (R)-S-Lactoylglutathione => Reduced glutathione + H+ + D-Lactate in the cytosol. Hydroxyacylglutathione hydrolase (EC 3.1.2.6), encoded by WP_089686053.1 or WP_089688340.1.

Subsystem: Methylglyoxal Metabolism